1,6-anhydro-N-acetylmuramate degradation in Caballeronia arationis

Class: Amino-sugar metabolism. Proteins placed by automatic annotation (unreviewed entries).

Member: anhydro-N-acetylmuramic acid kinase (EC 2.7.1.170). Genes: anmK (SAMN05446927_6034, A0A7Z7N5Z6)
  1,6-anhydro-N-acetyl-beta-muramate + ATP + H2O = N-acetyl-D-muramate 6-phosphate + ADP + H(+) [RHEA:24952]
